Organism: Boechera stricta
Source: PlantRegMap
Method: promoter motif matches that lie in conserved elements or pass the FunTFBS conservation filter

Targets with a functional binding site (FunTFBS) (609):
Bostr.0124s0013, Bostr.0124s0014, Bostr.0124s0162, Bostr.0556s0098, Bostr.0556s0374, Bostr.0556s0397, Bostr.0556s0402, Bostr.0556s0430, Bostr.0556s0472, Bostr.0556s0500, Bostr.0556s0586, Bostr.0556s0599, Bostr.0556s0733, Bostr.0568s0045, Bostr.0568s0068, Bostr.0568s0069, Bostr.0568s0099, Bostr.0568s0101, Bostr.0568s0145, Bostr.0568s0244, Bostr.0568s0299, Bostr.0568s0302, Bostr.0568s0317, Bostr.0568s0354, Bostr.0568s0386,
Bostr.0568s0387, Bostr.0568s0472, Bostr.0568s0490, Bostr.0597s0054, Bostr.0597s0066, Bostr.0597s0085, Bostr.0597s0087, Bostr.0597s0119, Bostr.0597s0145, Bostr.0597s0148, Bostr.0697s0024, Bostr.0697s0085, Bostr.0697s0112, Bostr.0697s0126, Bostr.10040s0089, Bostr.10040s0208, Bostr.10040s0278, Bostr.10040s0315, Bostr.10040s0340, Bostr.10058s0043, Bostr.10064s0057, Bostr.10064s0067, Bostr.10199s0021, Bostr.10199s0139, Bostr.10273s0043,
Bostr.10273s0044, Bostr.10273s0050, Bostr.10273s0051, Bostr.10273s0224, Bostr.10273s0225, Bostr.10273s0256, Bostr.10273s0284, Bostr.10273s0296, Bostr.10273s0310, Bostr.10273s0382, Bostr.10273s0409, Bostr.10273s0460, Bostr.10689s0052, Bostr.10689s0080, Bostr.10689s0095, Bostr.11793s0007, Bostr.11793s0009, Bostr.11793s0025, Bostr.11793s0026, Bostr.11793s0046, Bostr.11793s0057, Bostr.11793s0072, Bostr.11793s0083, Bostr.11793s0091, Bostr.12302s0039,
Bostr.12659s0017, Bostr.12659s0030, Bostr.12659s0040, Bostr.12659s0129, Bostr.12659s0139, Bostr.12659s0165, Bostr.12659s0180, Bostr.12659s0323, Bostr.12659s0402, Bostr.13083s0005, Bostr.13129s0027, Bostr.13129s0090, Bostr.13129s0094, Bostr.13129s0176, Bostr.13129s0231, Bostr.13129s0290, Bostr.13129s0377, Bostr.13129s0480, Bostr.13129s0507, Bostr.13158s0083, Bostr.13158s0090, Bostr.13158s0095, Bostr.13158s0096, Bostr.13158s0143, Bostr.13158s0163,
Bostr.13158s0178, Bostr.13158s0216, Bostr.13158s0229, Bostr.13158s0259, Bostr.13158s0260, Bostr.13158s0319, Bostr.13158s0320, Bostr.13175s0028, Bostr.13175s0029, Bostr.13175s0092, Bostr.13208s0036, Bostr.13208s0037, Bostr.13404s0051, Bostr.13671s0023, Bostr.13671s0152, Bostr.13671s0170, Bostr.13671s0231, Bostr.13671s0262, Bostr.13671s0320, Bostr.13671s0454, Bostr.13671s0478, Bostr.14419s0014, Bostr.14419s0030, Bostr.1460s0051, Bostr.1460s0052,
Bostr.1460s0061, Bostr.1460s0113, Bostr.1460s0129, Bostr.1460s0155, Bostr.1460s0199, Bostr.15654s0003, Bostr.15697s0022, Bostr.15697s0057, Bostr.15697s0117, Bostr.15697s0174, Bostr.15697s0175, Bostr.15697s0230, Bostr.15697s0331, Bostr.15697s0351, Bostr.15697s0369, Bostr.15774s0040, Bostr.15774s0167, Bostr.15774s0183, Bostr.15774s0242, Bostr.15774s0243, Bostr.15774s0257, Bostr.15774s0263, Bostr.15774s0320, Bostr.16335s0023, Bostr.16335s0070,
Bostr.16335s0084, Bostr.17016s0019, Bostr.17584s0010, Bostr.18351s0048, Bostr.18351s0088, Bostr.18351s0230, Bostr.18351s0246, Bostr.18351s0262, Bostr.18351s0263, Bostr.18351s0267, Bostr.18351s0276, Bostr.18351s0286, Bostr.18351s0293, Bostr.18351s0302, Bostr.18351s0353, Bostr.18351s0434, Bostr.18473s0069, Bostr.18473s0070, Bostr.18473s0073, Bostr.18473s0096, Bostr.18473s0099, Bostr.18473s0373, Bostr.18473s0389, Bostr.19046s0011, Bostr.19046s0087,
Bostr.19424s0056, Bostr.19424s0077, Bostr.19424s0091, Bostr.19424s0101, Bostr.19424s0118, Bostr.19424s0135, Bostr.19424s0250, Bostr.19424s0251, Bostr.19424s0309, Bostr.19424s0346, Bostr.19424s0362, Bostr.19424s0363, Bostr.19424s0409, Bostr.19424s0420, Bostr.19424s0450, Bostr.19424s0458, Bostr.19424s0460, Bostr.19424s0550, Bostr.19424s0551, Bostr.19424s0704, Bostr.19424s0753, Bostr.19424s0765, Bostr.19424s0914, Bostr.19424s0990, Bostr.19424s0991,
Bostr.19424s1029, Bostr.19424s1088, Bostr.19424s1124, Bostr.19424s1127, Bostr.20055s0039, Bostr.20055s0067, Bostr.20055s0085, Bostr.20055s0086, Bostr.20055s0087, Bostr.20129s0008, Bostr.20129s0045, Bostr.20129s0088, Bostr.20129s0163, Bostr.20129s0218, Bostr.20129s0336, Bostr.20129s0341, Bostr.20129s0359, Bostr.20129s0370, Bostr.20129s0379, Bostr.20129s0380, Bostr.20129s0401, Bostr.20129s0503, Bostr.20129s0505, Bostr.2021s0074, Bostr.2021s0112,
Bostr.2021s0118, Bostr.20505s0098, Bostr.20505s0117, Bostr.20505s0119, Bostr.20505s0120, Bostr.20505s0135, Bostr.20505s0149, Bostr.20505s0170, Bostr.20505s0185, Bostr.20903s0007, Bostr.20903s0041, Bostr.20903s0065, Bostr.20903s0188, Bostr.21132s0015, Bostr.2128s0003, Bostr.2128s0007, Bostr.2128s0044, Bostr.2128s0142, Bostr.2128s0161, Bostr.2128s0166, Bostr.2128s0172, Bostr.2199s0009, Bostr.22252s0021, Bostr.22252s0040, Bostr.22252s0041,
Bostr.22252s0042, Bostr.22252s0167, Bostr.22252s0175, Bostr.22252s0176, Bostr.22252s0184, Bostr.22252s0185, Bostr.22252s0207, Bostr.22252s0225, Bostr.22252s0286, Bostr.22252s0357, Bostr.22252s0374, Bostr.23794s0011, Bostr.23794s0019, Bostr.23794s0045, Bostr.23794s0071, Bostr.23794s0087, Bostr.23794s0094, Bostr.23794s0127, Bostr.23794s0179, Bostr.23794s0219, Bostr.23794s0221, Bostr.23794s0222, Bostr.23794s0359, Bostr.23794s0360, Bostr.23794s0429,
Bostr.23794s0433, Bostr.23794s0453, Bostr.23794s0469, Bostr.23794s0572, Bostr.23794s0641, Bostr.23794s0644, Bostr.23794s0664, Bostr.23794s0665, Bostr.23794s0683, Bostr.23794s0731, Bostr.23794s0765, Bostr.23794s0768, Bostr.2392s0003, Bostr.2392s0036, Bostr.2392s0062, Bostr.24399s0034, Bostr.24399s0057, Bostr.24513s0009, Bostr.24513s0045, Bostr.24513s0101, Bostr.24513s0114, Bostr.24513s0150, Bostr.24513s0179, Bostr.25219s0024, Bostr.25219s0073,
Bostr.25219s0162, Bostr.25219s0291, Bostr.25219s0299, Bostr.25219s0421, Bostr.25219s0422, Bostr.25219s0435, Bostr.25219s0518, Bostr.25219s0536, Bostr.25219s0559, Bostr.25463s0057, Bostr.25463s0120, Bostr.25463s0136, Bostr.25463s0190, Bostr.25463s0319, Bostr.25463s0343, Bostr.25463s0405, Bostr.25494s0048, Bostr.25494s0049, Bostr.25542s0051, Bostr.25542s0097, Bostr.25542s0131, Bostr.25542s0191, Bostr.25570s0023, Bostr.2570s0007, Bostr.2570s0167,
Bostr.2570s0304, Bostr.25993s0068, Bostr.25993s0084, Bostr.25993s0087, Bostr.25993s0088, Bostr.25993s0101, Bostr.25993s0170, Bostr.25993s0171, Bostr.25993s0198, Bostr.25993s0199, Bostr.25993s0200, Bostr.25993s0215, Bostr.25993s0231, Bostr.25993s0246, Bostr.25993s0257, Bostr.25993s0306, Bostr.25993s0478, Bostr.25993s0529, Bostr.25993s0557, Bostr.25993s0590, Bostr.25993s0594, Bostr.2618s0009, Bostr.26326s0062, Bostr.26326s0108, Bostr.26527s0085,
Bostr.26527s0086, Bostr.26527s0206, Bostr.26527s0207, Bostr.26527s0368, Bostr.26527s0376, Bostr.26527s0464, Bostr.26675s0074, Bostr.26675s0226, Bostr.26675s0299, Bostr.26675s0312, Bostr.26675s0313, Bostr.26675s0379, Bostr.26675s0400, Bostr.26675s0444, Bostr.26675s0445, Bostr.26833s0044, Bostr.26833s0056, Bostr.26833s0099, Bostr.26833s0102, Bostr.26833s0225, Bostr.26833s0262, Bostr.26833s0263, Bostr.26833s0296, Bostr.26833s0335, Bostr.26833s0443,
Bostr.26833s0522, Bostr.26833s0558, Bostr.26833s0585, Bostr.26833s0648, Bostr.26833s0666, Bostr.26833s0700, Bostr.26833s0713, Bostr.26833s0757, Bostr.26833s0826, Bostr.26833s0839, Bostr.26833s0932, Bostr.26833s0937, Bostr.26833s0938, Bostr.26833s0954, Bostr.26833s0976, Bostr.26959s0049, Bostr.26959s0094, Bostr.26959s0199, Bostr.26959s0308, Bostr.27895s0018, Bostr.27895s0032, Bostr.27895s0073, Bostr.27895s0076, Bostr.27895s0125, Bostr.27895s0127,
Bostr.27895s0147, Bostr.27991s0026, Bostr.27991s0075, Bostr.27991s0102, Bostr.27991s0135, Bostr.27991s0169, Bostr.28625s0002, Bostr.28625s0060, Bostr.28625s0076, Bostr.28625s0124, Bostr.28625s0139, Bostr.28625s0140, Bostr.28625s0168, Bostr.28625s0208, Bostr.28625s0306, Bostr.2902s0020, Bostr.2902s0030, Bostr.2902s0044, Bostr.2902s0064, Bostr.2902s0097, Bostr.2902s0187, Bostr.2902s0199, Bostr.2902s0213, Bostr.2902s0215, Bostr.2902s0258,
Bostr.2902s0280, Bostr.2902s0374, Bostr.2902s0391, Bostr.29044s0018, Bostr.29223s0112, Bostr.29246s0020, Bostr.29246s0046, Bostr.29827s0293, Bostr.2983s0044, Bostr.2983s0059, Bostr.2983s0090, Bostr.2983s0134, Bostr.2983s0150, Bostr.30057s0097, Bostr.30275s0055, Bostr.30275s0061, Bostr.30275s0062, Bostr.30275s0075, Bostr.30275s0124, Bostr.30275s0212, Bostr.30275s0214, Bostr.30275s0215, Bostr.30275s0263, Bostr.30275s0415, Bostr.30275s0480,
Bostr.3148s0026, Bostr.3148s0048, Bostr.3148s0078, Bostr.3148s0086, Bostr.3148s0106, Bostr.3148s0108, Bostr.3148s0166, Bostr.3148s0179, Bostr.3148s0198, Bostr.3148s0219, Bostr.3279s0027, Bostr.3279s0028, Bostr.3288s0030, Bostr.3288s0046, Bostr.3288s0076, Bostr.3288s0077, Bostr.3288s0089, Bostr.3288s0090, Bostr.3288s0119, Bostr.3288s0121, Bostr.3288s0130, Bostr.3288s0153, Bostr.3288s0154, Bostr.3359s0047, Bostr.3359s0072,
Bostr.3359s0120, Bostr.4824s0040, Bostr.4824s0051, Bostr.4824s0061, Bostr.4825s0023, Bostr.5022s0034, Bostr.5022s0038, Bostr.5022s0039, Bostr.5022s0049, Bostr.5022s0057, Bostr.5022s0058, Bostr.5022s0083, Bostr.5022s0105, Bostr.5224s0027, Bostr.5325s0035, Bostr.5325s0094, Bostr.5763s0034, Bostr.6192s0013, Bostr.6251s0024, Bostr.6251s0044, Bostr.6251s0045, Bostr.6251s0056, Bostr.6251s0057, Bostr.6251s0060, Bostr.6251s0077,
Bostr.6251s0098, Bostr.6251s0144, Bostr.6758s0024, Bostr.6758s0029, Bostr.6758s0038, Bostr.6758s0075, Bostr.6864s0035, Bostr.6864s0058, Bostr.6864s0065, Bostr.6864s0090, Bostr.6864s0091, Bostr.6864s0095, Bostr.6864s0097, Bostr.6864s0146, Bostr.6864s0155, Bostr.6864s0165, Bostr.6864s0183, Bostr.6864s0221, Bostr.6864s0265, Bostr.7128s0062, Bostr.7128s0087, Bostr.7128s0143, Bostr.7128s0151, Bostr.7128s0239, Bostr.7128s0240,
Bostr.7128s0268, Bostr.7128s0277, Bostr.7128s0278, Bostr.7128s0320, Bostr.7128s0357, Bostr.7128s0434, Bostr.7128s0438, Bostr.7128s0451, Bostr.7128s0469, Bostr.7128s0505, Bostr.7128s0526, Bostr.7128s0527, Bostr.7128s0537, Bostr.7128s0573, Bostr.7128s0589, Bostr.7128s0597, Bostr.7128s0598, Bostr.7128s0611, Bostr.7128s0612, Bostr.7128s0624, Bostr.7128s0625, Bostr.7128s0662, Bostr.7200s0126, Bostr.7305s0021, Bostr.7305s0027,
Bostr.7305s0035, Bostr.7305s0036, Bostr.7305s0048, Bostr.7305s0086, Bostr.7305s0087, Bostr.7365s0067, Bostr.7867s0065, Bostr.7867s0069, Bostr.7867s0079, Bostr.7867s0161, Bostr.7867s0198, Bostr.7867s0233, Bostr.7867s0285, Bostr.7867s0299, Bostr.7867s0359, Bostr.7867s0368, Bostr.7867s0369, Bostr.7867s0373, Bostr.7867s0463, Bostr.7867s0485, Bostr.7867s0562, Bostr.7867s0566, Bostr.7867s0613, Bostr.7867s0708, Bostr.7867s0720,
Bostr.7867s0732, Bostr.7867s0783, Bostr.7867s0821, Bostr.7867s0830, Bostr.7867s0831, Bostr.7867s0838, Bostr.7867s0843, Bostr.7867s0931, Bostr.7867s0953, Bostr.7867s0988, Bostr.7867s1081, Bostr.7867s1127, Bostr.7867s1189, Bostr.7867s1216, Bostr.7867s1250, Bostr.7867s1308, Bostr.7867s1324, Bostr.7867s1325, Bostr.7867s1386, Bostr.7867s1449, Bostr.7867s1491, Bostr.7867s1516, Bostr.7867s1526, Bostr.7867s1598, Bostr.7903s0130,
Bostr.7903s0143, Bostr.7903s0144, Bostr.8169s0004, Bostr.8169s0048, Bostr.8819s0141, Bostr.9017s0018, Bostr.9345s0012, Bostr.9345s0044, Bostr.9345s0045

Targets with a motif in a conserved element (522):
Bostr.0124s0028, Bostr.0124s0077, Bostr.0124s0131, Bostr.0556s0047, Bostr.0556s0067, Bostr.0556s0123, Bostr.0556s0173, Bostr.0556s0189, Bostr.0556s0361, Bostr.0556s0375, Bostr.0556s0433, Bostr.0556s0457, Bostr.0556s0464, Bostr.0556s0628, Bostr.0556s0695, Bostr.0568s0055, Bostr.0568s0136, Bostr.0568s0161, Bostr.0568s0166, Bostr.0568s0200, Bostr.0568s0201, Bostr.0568s0215, Bostr.0568s0224, Bostr.0568s0278, Bostr.0568s0294,
Bostr.0568s0347, Bostr.0568s0348, Bostr.0568s0351, Bostr.0568s0370, Bostr.0568s0375, Bostr.0568s0400, Bostr.0568s0439, Bostr.0568s0444, Bostr.0568s0550, Bostr.0568s0559, Bostr.0568s0560, Bostr.0568s0564, Bostr.0568s0565, Bostr.0597s0062, Bostr.0597s0074, Bostr.0597s0075, Bostr.0597s0117, Bostr.0597s0158, Bostr.0597s0189, Bostr.0697s0105, Bostr.0697s0110, Bostr.0697s0130, Bostr.0899s0003, Bostr.10040s0034, Bostr.10040s0116,
Bostr.10058s0036, Bostr.10064s0048, Bostr.10089s0026, Bostr.10199s0138, Bostr.10199s0157, Bostr.10273s0045, Bostr.10273s0053, Bostr.10273s0054, Bostr.10273s0087, Bostr.10273s0099, Bostr.10273s0133, Bostr.10273s0157, Bostr.10273s0165, Bostr.10273s0171, Bostr.10273s0191, Bostr.10273s0215, Bostr.10273s0252, Bostr.10273s0359, Bostr.10273s0372, Bostr.10273s0442, Bostr.10273s0468, Bostr.1040s0019, Bostr.10689s0076, Bostr.10689s0077, Bostr.10689s0099,
Bostr.10689s0112, Bostr.11793s0055, Bostr.12302s0031, Bostr.12302s0058, Bostr.12645s0004, Bostr.12659s0026, Bostr.12659s0028, Bostr.12659s0060, Bostr.12659s0112, Bostr.12659s0116, Bostr.12659s0150, Bostr.12659s0204, Bostr.12659s0208, Bostr.12659s0320, Bostr.12659s0325, Bostr.12659s0392, Bostr.12659s0426, Bostr.12722s0033, Bostr.12938s0007, Bostr.13129s0035, Bostr.13129s0052, Bostr.13129s0162, Bostr.13129s0163, Bostr.13129s0239, Bostr.13129s0352,
Bostr.13129s0472, Bostr.13158s0004, Bostr.13158s0068, Bostr.13158s0140, Bostr.13158s0171, Bostr.13158s0179, Bostr.13158s0219, Bostr.13158s0357, Bostr.13175s0010, Bostr.13175s0026, Bostr.13175s0050, Bostr.13175s0082, Bostr.13175s0088, Bostr.13404s0024, Bostr.13404s0060, Bostr.13404s0061, Bostr.13404s0084, Bostr.13671s0008, Bostr.13671s0071, Bostr.13671s0078, Bostr.13671s0088, Bostr.13671s0122, Bostr.13671s0173, Bostr.13671s0223, Bostr.13671s0242,
Bostr.13671s0271, Bostr.13671s0272, Bostr.13671s0281, Bostr.13671s0294, Bostr.13671s0329, Bostr.13671s0420, Bostr.13671s0421, Bostr.13671s0425, Bostr.13671s0442, Bostr.14419s0012, Bostr.14419s0057, Bostr.1460s0007, Bostr.1460s0013, Bostr.1460s0064, Bostr.1460s0117, Bostr.1460s0130, Bostr.15697s0005, Bostr.15697s0034, Bostr.15697s0085, Bostr.15697s0162, Bostr.15697s0214, Bostr.15697s0228, Bostr.15697s0286, Bostr.15697s0307, Bostr.15697s0313,
Bostr.15697s0361, Bostr.15697s0363, Bostr.15697s0364, Bostr.15697s0368, Bostr.15774s0211, Bostr.15774s0253, Bostr.15774s0254, Bostr.16335s0014, Bostr.16335s0043, Bostr.16335s0077, Bostr.16335s0078, Bostr.18351s0019, Bostr.18351s0063, Bostr.18351s0219, Bostr.18351s0239, Bostr.18351s0314, Bostr.18351s0320, Bostr.18473s0081, Bostr.18473s0087, Bostr.18473s0124, Bostr.18473s0243, Bostr.18473s0259, Bostr.18473s0345, Bostr.19046s0043, Bostr.19046s0044,
Bostr.19046s0082, Bostr.19046s0106, Bostr.19424s0012, Bostr.19424s0106, Bostr.19424s0146, Bostr.19424s0177, Bostr.19424s0191, Bostr.19424s0228, Bostr.19424s0239, Bostr.19424s0265, Bostr.19424s0321, Bostr.19424s0349, Bostr.19424s0405, Bostr.19424s0432, Bostr.19424s0440, Bostr.19424s0454, Bostr.19424s0540, Bostr.19424s0622, Bostr.19424s0632, Bostr.19424s0666, Bostr.19424s0709, Bostr.19424s0722, Bostr.19424s0787, Bostr.19424s0832, Bostr.19424s0867,
Bostr.19424s0884, Bostr.19424s0889, Bostr.19424s0968, Bostr.19424s0969, Bostr.19424s1040, Bostr.19424s1099, Bostr.19427s0015, Bostr.20129s0011, Bostr.20129s0036, Bostr.20129s0037, Bostr.20129s0105, Bostr.20129s0145, Bostr.20129s0154, Bostr.20129s0156, Bostr.20129s0180, Bostr.20129s0236, Bostr.20129s0304, Bostr.20129s0367, Bostr.20129s0395, Bostr.20129s0453, Bostr.20129s0461, Bostr.2021s0029, Bostr.20505s0008, Bostr.20505s0062, Bostr.20505s0115,
Bostr.20505s0167, Bostr.20505s0187, Bostr.20903s0005, Bostr.20903s0039, Bostr.20903s0104, Bostr.20910s0001, Bostr.2128s0054, Bostr.2128s0078, Bostr.2128s0123, Bostr.2128s0124, Bostr.2128s0140, Bostr.22157s0052, Bostr.22157s0061, Bostr.22157s0083, Bostr.22157s0085, Bostr.22252s0010, Bostr.22252s0022, Bostr.22252s0030, Bostr.22252s0090, Bostr.22252s0115, Bostr.22252s0296, Bostr.22252s0306, Bostr.22252s0316, Bostr.23794s0008, Bostr.23794s0197,
Bostr.23794s0210, Bostr.23794s0238, Bostr.23794s0273, Bostr.23794s0287, Bostr.23794s0312, Bostr.23794s0337, Bostr.23794s0487, Bostr.23794s0508, Bostr.23794s0575, Bostr.23794s0787, Bostr.23794s0861, Bostr.2392s0035, Bostr.24399s0023, Bostr.24513s0139, Bostr.25219s0009, Bostr.25219s0194, Bostr.25219s0195, Bostr.25219s0202, Bostr.25219s0236, Bostr.25219s0336, Bostr.25219s0337, Bostr.25219s0341, Bostr.25219s0415, Bostr.25219s0537, Bostr.25463s0011,
Bostr.25463s0093, Bostr.25463s0096, Bostr.25463s0116, Bostr.25463s0230, Bostr.25463s0233, Bostr.25463s0248, Bostr.25463s0334, Bostr.25463s0408, Bostr.25542s0153, Bostr.25542s0161, Bostr.25542s0194, Bostr.25542s0214, Bostr.2570s0088, Bostr.2570s0113, Bostr.2570s0206, Bostr.2570s0237, Bostr.2570s0261, Bostr.25993s0117, Bostr.25993s0271, Bostr.25993s0273, Bostr.25993s0379, Bostr.25993s0432, Bostr.25993s0508, Bostr.2618s0024, Bostr.2618s0025,
Bostr.2618s0027, Bostr.2618s0044, Bostr.2618s0066, Bostr.26326s0055, Bostr.26527s0049, Bostr.26527s0082, Bostr.26527s0164, Bostr.26527s0174, Bostr.26527s0267, Bostr.26527s0367, Bostr.26527s0371, Bostr.26527s0428, Bostr.26527s0432, Bostr.26527s0442, Bostr.26527s0458, Bostr.26527s0459, Bostr.26675s0102, Bostr.26675s0130, Bostr.26675s0279, Bostr.26675s0358, Bostr.26675s0368, Bostr.26675s0394, Bostr.26675s0425, Bostr.26675s0446, Bostr.26675s0449,
Bostr.26833s0030, Bostr.26833s0060, Bostr.26833s0063, Bostr.26833s0160, Bostr.26833s0175, Bostr.26833s0236, Bostr.26833s0239, Bostr.26833s0307, Bostr.26833s0316, Bostr.26833s0329, Bostr.26833s0366, Bostr.26833s0372, Bostr.26833s0378, Bostr.26833s0385, Bostr.26833s0404, Bostr.26833s0420, Bostr.26833s0434, Bostr.26833s0440, Bostr.26833s0464, Bostr.26833s0475, Bostr.26833s0489, Bostr.26833s0526, Bostr.26833s0647, Bostr.26833s0789, Bostr.26833s0794,
Bostr.26833s0845, Bostr.26833s0846, Bostr.26833s0944, Bostr.26959s0024, Bostr.26959s0065, Bostr.26959s0101, Bostr.26959s0106, Bostr.26959s0110, Bostr.26959s0129, Bostr.26959s0232, Bostr.26959s0348, Bostr.27895s0144, Bostr.27895s0148, Bostr.27895s0149, Bostr.27991s0003, Bostr.27991s0006, Bostr.27991s0012, Bostr.27991s0082, Bostr.27991s0196, Bostr.27991s0215, Bostr.27991s0216, Bostr.28243s0044, Bostr.28625s0132, Bostr.28625s0245, Bostr.28625s0254,
Bostr.28625s0299, Bostr.2902s0036, Bostr.2902s0073, Bostr.2902s0099, Bostr.2902s0111, Bostr.2902s0119, Bostr.2902s0120, Bostr.2902s0285, Bostr.2902s0286, Bostr.2902s0293, Bostr.2902s0321, Bostr.2902s0323, Bostr.2902s0348, Bostr.2902s0357, Bostr.2902s0376, Bostr.2902s0383, Bostr.29044s0004, Bostr.29044s0021, Bostr.29223s0044, Bostr.29223s0046, Bostr.29223s0082, Bostr.29223s0122, Bostr.29223s0145, Bostr.29246s0011, Bostr.29246s0017,
Bostr.29827s0061, Bostr.29827s0073, Bostr.29827s0217, Bostr.29827s0252, Bostr.29827s0254, Bostr.2983s0001, Bostr.2983s0006, Bostr.2983s0026, Bostr.2983s0045, Bostr.2983s0086, Bostr.2983s0126, Bostr.2983s0211, Bostr.30275s0248, Bostr.30275s0274, Bostr.30275s0395, Bostr.30275s0443, Bostr.3053s0020, Bostr.3148s0093, Bostr.3288s0040, Bostr.3288s0141, Bostr.3288s0156, Bostr.3288s0168, Bostr.3288s0169, Bostr.3359s0014, Bostr.3359s0016,
Bostr.3359s0050, Bostr.3359s0070, Bostr.3359s0087, Bostr.3359s0104, Bostr.3359s0142, Bostr.3359s0144, Bostr.3359s0154, Bostr.3359s0175, Bostr.3640s0007, Bostr.3640s0008, Bostr.3640s0014, Bostr.3640s0015, Bostr.3640s0090, Bostr.3640s0159, Bostr.3640s0167, Bostr.3640s0168, Bostr.4824s0022, Bostr.5022s0014, Bostr.5022s0030, Bostr.5022s0082, Bostr.5022s0104, Bostr.5325s0070, Bostr.5342s0023, Bostr.5763s0019, Bostr.5763s0020,
Bostr.5763s0023, Bostr.5763s0038, Bostr.6251s0002, Bostr.6251s0003, Bostr.6251s0038, Bostr.6251s0063, Bostr.6251s0097, Bostr.6251s0113, Bostr.6758s0005, Bostr.6758s0034, Bostr.6864s0021, Bostr.6864s0022, Bostr.6864s0047, Bostr.6864s0048, Bostr.6864s0066, Bostr.6864s0074, Bostr.6864s0147, Bostr.6864s0168, Bostr.6864s0178, Bostr.6864s0205, Bostr.6864s0236, Bostr.7128s0072, Bostr.7128s0080, Bostr.7128s0129, Bostr.7128s0130,
Bostr.7128s0334, Bostr.7128s0535, Bostr.7128s0663, Bostr.7128s0677, Bostr.7305s0013, Bostr.7305s0069, Bostr.7305s0082, Bostr.7305s0083, Bostr.7365s0005, Bostr.7365s0006, Bostr.7365s0064, Bostr.7867s0005, Bostr.7867s0094, Bostr.7867s0205, Bostr.7867s0267, Bostr.7867s0321, Bostr.7867s0357, Bostr.7867s0398, Bostr.7867s0406, Bostr.7867s0648, Bostr.7867s0713, Bostr.7867s0790, Bostr.7867s0791, Bostr.7867s1038, Bostr.7867s1057,
Bostr.7867s1159, Bostr.7867s1201, Bostr.7867s1202, Bostr.7867s1333, Bostr.7867s1342, Bostr.7867s1343, Bostr.7867s1402, Bostr.7867s1403, Bostr.7867s1444, Bostr.7867s1489, Bostr.7867s1528, Bostr.7867s1544, Bostr.7867s1608, Bostr.7903s0035, Bostr.7903s0065, Bostr.8819s0176, Bostr.8819s0177, Bostr.9017s0012, Bostr.9345s0017, Bostr.9345s0074, Bostr.9638s0003, Bostr.9638s0085

Regulon: Bostr.23794s0549 targets
